Cellular respiration > oxidative phosphorylation > cytochrome c reductase complex > peptidase component MPP heterodimer
Trochodendron aralioides, MapMan bin assignment (PLAZA 5.0)

Identifier: 2.4.3.3
Parent bin: Cellular respiration > oxidative phosphorylation > cytochrome c reductase complex
Child terms with annotated genes: Cellular respiration > oxidative phosphorylation > cytochrome c reductase complex > peptidase component MPP heterodimer > subunit alpha (4); Cellular respiration > oxidative phosphorylation > cytochrome c reductase complex > peptidase component MPP heterodimer > subunit beta (2)

Cellular respiration > oxidative phosphorylation > cytochrome c reductase complex > peptidase component MPP heterodimer > subunit alpha (4):
- TAR626G0748
- TAR636G3252
- TAR383G0031
- TAR636G2301

Cellular respiration > oxidative phosphorylation > cytochrome c reductase complex > peptidase component MPP heterodimer > subunit beta (2):
- TAR629G1991
- TAR371G0606
